Target: VEGFA
Organism: Homo sapiens
Evidence: text mining, prediction, high-throughput screens or automatic expansion of pathway diagrams; not curated as such by hand
Identifier: P15692
Protein name: Vascular endothelial growth factor A, long form

Text-mined or predicted regulation:
1. DLX4 (Homeobox protein DLX-4) induces transcription of VEGFA [ExTRI, GEREDB; PMID 16598437, 17456765, 19664474]
2. HR (Lysine-specific demethylase hairless) induces transcription of VEGFA [ExTRI; PMID 10585594, 12393646, 12433987]
3. ID1 (DNA-binding protein inhibitor ID-1) induces transcription of VEGFA [ExTRI, GEREDB; PMID 17145808, 17426247, 23657791]
4. TCF7 (Transcription factor 7) induces transcription of VEGFA [TFactS, DoRothEA confidence D; PMID 12810642, 16288908, 18952601]
5. TEAD1 (Transcriptional enhancer factor TEF-1) induces transcription of VEGFA [TFactS, DoRothEA confidence D; PMID 12810642, 16288908, 18952601]
6. AHR (Aryl hydrocarbon receptor) represses transcription of VEGFA [ExTRI, GEREDB; PMID 17413038, 19182260]
7. GATA4 (Transcription factor GATA-4) induces transcription of VEGFA [ExTRI, GEREDB; PMID 17975667, 19501129]
8. GATA6 (Transcription factor GATA-6) induces transcription of VEGFA [GEREDB; PMID 17463088, 19501129]
9. PAX6 (Paired box protein Pax-6) represses transcription of VEGFA [ExTRI, GEREDB; PMID 19618119, 23970099]
10. SMAD7 (SMAD family member 7) represses transcription of VEGFA [ExTRI, GEREDB; PMID 15855641, 20631490]
11. ATF3 (Cyclic AMP-dependent transcription factor ATF-3) induces transcription of VEGFA [GEREDB; PMID 19097984]
12. ATF6 (Cyclic AMP-dependent transcription factor ATF-6 alpha) induces transcription of VEGFA [GEREDB; PMID 20221394]
13. DNAJC1 (DnaJ homolog subfamily C member 1) induces transcription of VEGFA [ExTRI; PMID 18451308]
14. DNMT3A (DNA (cytosine-5)-methyltransferase 3A) induces transcription of VEGFA [ExTRI; PMID 23220192]
15. ETV6 (Transcription factor ETV6) induces transcription of VEGFA [GEREDB; PMID 20412772]
16. FOXO4 (Forkhead box protein O4) represses transcription of VEGFA [ExTRI, GEREDB; PMID 12761217]
17. GABPA (GA-binding protein alpha chain) induces transcription of VEGFA [GEREDB; PMID 19421232]
18. GTF3A (Transcription factor IIIA) induces transcription of VEGFA [ExTRI; PMID 19420388]
19. HIF3A (Hypoxia-inducible factor 3-alpha) represses transcription of VEGFA [GEREDB; PMID 16182248]
20. HOXB9 (Homeobox protein Hox-B9) induces transcription of VEGFA [GEREDB; PMID 20080567]
21. KAT7 (Histone acetyltransferase KAT7) induces transcription of VEGFA [ExTRI; PMID 22992725]
22. KLF6 (Krueppel-like factor 6) induces transcription of VEGFA [GEREDB; PMID 16778100]
23. MYB (Transcriptional activator Myb) induces transcription of VEGFA [ExTRI, GEREDB; PMID 16650815]
24. NCOA1 (Nuclear receptor coactivator 1) induces transcription of VEGFA [ExTRI; PMID 22542550]
25. NCOR2 (Nuclear receptor corepressor 2) induces transcription of VEGFA [ExTRI; PMID 21343542]
26. PAX8 (Paired box protein Pax-8) induces transcription of VEGFA [GEREDB; PMID 19834063]
27. PDX1 (Pancreas/duodenum homeobox protein 1) represses transcription of VEGFA [GEREDB; PMID 19696098]
28. SALL1 (Sal-like protein 1) induces transcription of VEGFA [ExTRI, GEREDB; PMID 19942929]
29. SSRP1 (FACT complex subunit SSRP1) induces transcription of VEGFA [ExTRI; PMID 12612059]
30. YBX3 (Y-box-binding protein 3) represses transcription of VEGFA [GEREDB; PMID 20623179]
31. Transcription factors without a cited paper, each regulates transcription of VEGFA: ARID2, ATF7, CEBPD, CTCFL, CUX1, CXXC4, FOXP2, GFI1B, HBP1, IKZF1, IRF2, KDM5B, KLF1, KLF13, KLF9, MNT, MXI1, MYNN, NEUROD1, TBP, TGIF2, ZBED1, ZEB1, ZHX2, ZKSCAN1, ZNF207 [ReMap, DoRothEA confidence D]; CCNT2, RAD21 [ENCODE-proximal]; E2F4, FOXA1, FOXP1, GATA2, GATA3, HNF4A, TFAP2C, ZNF263 [PAZAR, DoRothEA confidence D]; SREBF2 [HOCOMOCO, ReMap, DoRothEA confidence C]; ZBTB7A [ENCODE-proximal, ReMap, DoRothEA confidence D]; ZNF384 [JASPAR, ReMap, DoRothEA confidence C]